Type IVB secretion/DNA transfer system in Morococcus cerebrosus CIP 81.93

Genome GCF_022749515.1 (Betaproteobacteria); 1 of 7 orthologous groups present.

- DotG, Type IVB secretion/DNA transfer system protein DotG/IcmE, contains pentapeptide repeats (COG1357): MON37_RS03450 (WP_039410138.1, 459 aa)
Not found in this genome: DotC (COG6034), DotD (COG6035), DotE (COG6036), DotF (COG6037), DotH (COG6038), DotN (COG6039)
